Organism: Pseudescherichia vulneris NBRC 102420. Proteins placed by automatic annotation (unreviewed entries).

Sub-pathway: glutathione from L-cysteine and L-glutamate
Step 1 of 2: glutamate--cysteine ligase (EC 6.3.2.2). Genes: gshA (EV102420_02_00480, A0A090UZI7)
  L-cysteine + L-glutamate + ATP = gamma-L-glutamyl-L-cysteine + ADP + phosphate + H(+) [RHEA:13285]
Step 2 of 2: glutathione synthase (EC 6.3.2.3). Genes: gshB (EV102420_02_03130, A0A090UXV2)
  gamma-L-glutamyl-L-cysteine + glycine + ATP = glutathione + ADP + phosphate + H(+) [RHEA:13557]

Pathway: glutathione biosynthesis (sulfur metabolism) in Pseudescherichia vulneris NBRC 102420.
